phosphatidylserine and phosphatidylethanolamine biosynthesis I

Organism: Zea mays Ki11
Source: MaizeGDB_E2P2_Ki11 E2P2 pathway table (computationally predicted pathway/genome database)

Identifier: PWY-5669
Pathway class: Phosphatidylethanolamine Biosynthesis; Phosphatidylserine Biosynthesis
Linked pathways: glycerone phosphate -> glycolysis I (from glucose 6-phosphate); a CDP-diacylglycerol -> CDP-diacylglycerol biosynthesis I
Evidence in the reference record: experimental

Summary (from the reference record of this pathway):
Phospholipids are the major structural components of biological membranes in plants, animals, and yeasts. In plants, phospholipids predominate extra-chloroplast membranes including the plasma membrane, mitochondria membrane, endoplasmic reticulum, and microsomal membrane, with phosphatidylcholine and phosphatidylethanolamine being the major constituents. Phospholipids are mostly synthesized in the endoplasmic reticulum membrane. Once synthesized, they are transported to other phospholipid containing membranes. There are at least three different pathways contribute to phosphatidylethanolamine biosynthesis, the decarboxylation pathway (depicted here), the phosphoethanolamine transfer pathway (phosphatidylethanolamine biosynthesis II), and the base (head group) exchange reaction (an L-1-phosphatidylethanolamine + L-serine → a 3-O-sn-phosphatidyl-L-serine + ethanolamine). The phosphoethanolamine transfer pathway (phosphatidylethanolamine biosynthesis II) is believed to be the major pathway in phosphatidylserine biosynthesis.

Reaction steps:
1. a CDP-diacylglycerol + L-serine => CMP + a phosphatidylserine + H+ (EC 2.7.8.8; PHOSPHASERSYN-RXN)
   enzyme: CDP-diacylglycerol--serine O-phosphatidyltransferase, encoded by Zm00030ab047370, Zm00030ab126120, Zm00030ab294590, Zm00030ab295060, Zm00030ab296180, Zm00030ab337040, Zm00030ab345360
2. a phosphatidylserine + H+ => a phosphatidylethanolamine + CO2 (EC 4.1.1.65; PHOSPHASERDECARB-RXN)
   enzyme: phosphatidylserine decarboxylase, encoded by Zm00030ab365130

Genes (8): Zm00030ab047370, Zm00030ab126120, Zm00030ab294590, Zm00030ab295060, Zm00030ab296180, Zm00030ab337040, Zm00030ab345360, Zm00030ab365130
